Organism: Nelumbo nucifera
Source: SacredlotusCyc enzyme list, placed on PMN pathways by enzyme name (computationally predicted pathway/genome database)

Reaction steps:
1. trans-zeatin riboside + H2O + FAD + H+ => adenosine + 3-methyl-4-trans-hydroxy-2-butenal + FADH2 (EC 1.5.99)
   no enzyme is linked to this step in the database
2. cis-zeatin + H2O + FAD + H+ => 3-methyl-4-cis-hydroxy-2-butenal + adenine + FADH2 (EC 1.5.99)
   no enzyme is linked to this step in the database
3. trans-zeatin + H2O + FAD + H+ => adenine + 3-methyl-4-trans-hydroxy-2-butenal + FADH2 (EC 1.5.99)
   enzyme: trans-zeatin:FAD oxidoreductase, encoded by LOC104586639, LOC104600703, LOC104595411
4. isopentenyl adenosine + H2O + FAD + H+ => adenosine + 3-methylbut-2-enal + FADH2 (EC 1.5.99)
   no enzyme is linked to this step in the database
5. N6-dimethylallyladenine + FAD + H2O + H+ => 3-methylbut-2-enal + adenine + FADH2 (EC 1.5.99)
   enzyme: isopentenyladenine:FAD oxidoreductase, encoded by LOC104586639, LOC104600703, LOC104613458, LOC104595411, LOC104595590, LOC104606255

Genes (6): LOC104586639, LOC104600703, LOC104595411, LOC104613458, LOC104595590, LOC104606255

Pathway name: cytokinins degradation

Identifier: PWY-2841
Synonyms: Cytokinins oxidation
Pathway class: Cytokinin Degradation; Metabolic Clusters
Evidence in the reference record: author statement, experimental
References: PMID 11154345, 12721786

Summary (from the reference record of this pathway):
Cytokinins, which are N6-substituted purine derivatives, are a class of plant hormones that plays important physiological roles in plants, from promotion of cell division, to release of lateral buds from apical dominance or delay of senescence. Cytokinin homeostasis is regulated by the rate of biosynthesis, import, conjugation (mainly in the form of glycosides) and degradation. Cytokinins are irreversibly degraded by cytokinin oxidases which catalyse cleavage of the N6-isopentenyl-side chain resulting in formation of adenine-type compounds. Cytokinins isopentenyladenine, zeatins and their ribosides are cleaved in a single enzymatic step by oxidative side chain cleavage. This activity has been recorded in many plants and is thought to plant a key role in controlling cytokinin levels in plants.
